Molybdopterin biosynthesis in Nitratireductor pacificus pht-3B

Class: Cofactor biosynthesis. Proteins placed by automatic annotation (unreviewed entries).

Member: molybdopterin synthase (EC 2.8.1.12). Genes: NA2_03637 (K2MHV0)
  2 [molybdopterin-synthase sulfur-carrier protein]-C-terminal-Gly-aminoethanethioate + cyclic pyranopterin phosphate + H2O = molybdopterin + 2 [molybdopterin-synthase sulfur-carrier protein]-C-terminal Gly-Gly + 2 H(+) [RHEA:26333]
Member: molybdopterin molybdotransferase (EC 2.10.1.1). Genes: NA2_13405 (K2M871)
  adenylyl-molybdopterin + molybdate = Mo-molybdopterin + AMP + H(+) [RHEA:35047]
Member: GTP 3',8-cyclase (EC 4.1.99.22). Genes: moaA (NA2_15659, K2M6V2)
  GTP + AH2 + S-adenosyl-L-methionine = (8S)-3',8-cyclo-7,8-dihydroguanosine 5'-triphosphate + 5'-deoxyadenosine + L-methionine + A + H(+) [RHEA:49576]
Member: cyclic pyranopterin monophosphate synthase (EC 4.6.1.17). Genes: moaC (NA2_13400, K2MC32)
  (8S)-3',8-cyclo-7,8-dihydroguanosine 5'-triphosphate = cyclic pyranopterin phosphate + diphosphate [RHEA:49580]
Other members. Genes: NA2_06243 (K2LQ82)
